EMBL GEMs Pleomorphomonas oryzae DSM 16300: Tyrosine metabolism
Organism: Pleomorphomonas oryzae DSM 16300
4 reactions and 1 gene.
The model file names no subsystems; reactions are grouped by the subsystem or pathway that their identifiers have in BiGG, VMH, KEGG or MetaCyc, so a group may be only a fragment of its pathway.

1. 4 carboxy 2 hydroxymuconate 6 semialdehyde dehydrogenase (4C2HM6SADH), EC 1.2.1.60
   H2O + NAD+ + 2-Hydroxy-5-carboxymethylmuconate-Semialdehyde -> 2 H+ + NADH + 5-Carboxymethyl-2-hydroxymuconate  (cytosol)

2. 5 carboxymethyl 2 hydroxymuconate delta isomerase (5CM2HMUDI), EC 5.3.3.10
   5-Carboxymethyl-2-hydroxymuconate -> 5-Carboxy-2-oxohept-3-enedioate  (cytosol)

3. 5 carboxy 2 oxohept 3 enedioate decarboxylation (5C2O3EDDC)
   H+ + 5-Carboxy-2-oxohept-3-enedioate -> CO2 + 2-Hydroxyhepta-2-4-dienedioate  (cytosol)

4. 2-hydroxyhepta-2,4-diene-1,7-dioate isomerase (HHDDI)
   2-Hydroxyhepta-2-4-dienedioate <-> 2-Oxohept-3-ene-1,7-dioate  (cytosol)
   Genes: WP_026791505.1